Clusters of the STRING functional association network
Organism: Prunus persica

Superoxide dismutase activity, and Glyoxal metabolic process: PRUPE_6G042300, PRUPE_5G084900, PRUPE_3G012600, PRUPE_2G262400, PRUPE_1G347200, PRUPE_6G112800, PRUPE_6G335000, PRUPE_7G005300, PRUPE_4G167800, PRUPE_4G167900, PRUPE_2G269400
Quercetin 3-O-glucosyltransferase activity, and UDP-glycosyltransferase family, conserved site: PRUPE_1G505200, PRUPE_6G267000, PRUPE_6G265900, PRUPE_8G186000, PRUPE_3G185100, PRUPE_2G085000
Flavone and flavonol biosynthesis, and UDP-glycosyltransferase family, conserved site: PRUPE_8G130600, PRUPE_6G059000, PRUPE_6G189800, PRUPE_3G189500, PRUPE_1G053200, PRUPE_6G050200, PRUPE_7G124200
Superoxide dismutase activity: PRUPE_6G042300, PRUPE_2G262400, PRUPE_1G347200, PRUPE_6G335000, PRUPE_7G005300, PRUPE_2G269400
Cellular response to nitric oxide, and Response to oomycetes: PRUPE_7G212000, PRUPE_3G256300, PRUPE_1G055800, PRUPE_3G256200, PRUPE_3G256000, PRUPE_3G256100, PRUPE_2G086000
Mixed, incl. Quercetin 3-O-glucosyltransferase activity, and Sugar transporter ERD6/Tret1-like: PRUPE_7G092900, PRUPE_6G151200, PRUPE_6G189900, PRUPE_3G188600, PRUPE_3G189700, PRUPE_3G190500, PRUPE_3G190600, PRUPE_3G260100, PRUPE_2G151200, PRUPE_1G053300, PRUPE_1G053100, PRUPE_1G036000, PRUPE_8G248700, PRUPE_3G260000, PRUPE_1G282300
Mixed, incl. Sugar transporter ERD6/Tret1-like, and MADS SRF-like: PRUPE_7G092900, PRUPE_6G151200, PRUPE_3G190500, PRUPE_3G260100, PRUPE_2G151200, PRUPE_1G053300, PRUPE_1G036000, PRUPE_8G248700, PRUPE_3G260000, PRUPE_1G282300
Mixed, incl. Sugar transporter ERD6/Tret1-like, and MADS SRF-like: PRUPE_7G092900, PRUPE_3G260100, PRUPE_1G036000, PRUPE_8G248700, PRUPE_3G260000
Mixed, incl. aldose-6-phosphate reductase (NADPH) activity, and Ribonuclease T2, eukaryotic: PRUPE_8G113800, PRUPE_4G236700, PRUPE_3G190800, PRUPE_3G188400, PRUPE_8G063500, PRUPE_2G061100, PRUPE_1G275300
UDP-glucoronosyl and UDP-glucosyl transferase: PRUPE_6G007700, PRUPE_6G008000, PRUPE_6G233300, PRUPE_6G233100, PRUPE_1G458200
Fatty-acid-binding protein 1, and Gibberellin biosynthetic process: PRUPE_8G240000, PRUPE_7G123400, PRUPE_8G240100, PRUPE_1G534200, PRUPE_2G174700
Xenobiotic catabolic process, and Rust resistance kinase Lr10: PRUPE_6G141600, PRUPE_5G116100, PRUPE_2G087100, PRUPE_2G089000, PRUPE_2G092800, PRUPE_2G184800, PRUPE_1G090500, PRUPE_1G315400, PRUPE_1G315100, PRUPE_5G116200, PRUPE_3G235300, PRUPE_2G184700, PRUPE_3G005100, PRUPE_I001100, PRUPE_3G235500, PRUPE_1G308100, PRUPE_1G382700
Mixed, incl. Xenobiotic catabolic process, and Inositol 3-alpha-galactosyltransferase activity: PRUPE_6G141600, PRUPE_5G116100, PRUPE_2G087100, PRUPE_2G089000, PRUPE_2G092800, PRUPE_2G184800, PRUPE_5G116200, PRUPE_3G235300, PRUPE_3G005100, PRUPE_3G235500, PRUPE_1G308100, PRUPE_1G382700
Mixed, incl. Inositol 3-alpha-galactosyltransferase activity, and Xenobiotic catabolic process: PRUPE_2G087100, PRUPE_2G089000, PRUPE_2G184800, PRUPE_3G235300, PRUPE_3G005100, PRUPE_1G308100, PRUPE_1G382700
GDSL esterase/lipase GLIP1-5/GLL25, and Flavone metabolic process: PRUPE_7G106000, PRUPE_6G019200, PRUPE_5G210800, PRUPE_3G033400, PRUPE_3G032700
TB2/DP1, HVA22 family, and GB1/RHD3-type guanine nucleotide-binding (G) domain: PRUPE_8G073000, PRUPE_8G072500, PRUPE_8G072600, PRUPE_8G158600, PRUPE_8G158700, PRUPE_8G229300, PRUPE_8G228800, PRUPE_8G233000, PRUPE_7G150800, PRUPE_6G147100, PRUPE_6G174300, PRUPE_6G174200, PRUPE_5G112400, PRUPE_5G148300, PRUPE_4G053400, PRUPE_4G106500, PRUPE_4G106700, PRUPE_4G106600, PRUPE_4G106900, PRUPE_4G113800, PRUPE_4G176800, PRUPE_8G072900, PRUPE_8G164100, PRUPE_7G170600, PRUPE_7G098200, PRUPE_8G101900, PRUPE_7G092100, PRUPE_5G079200, PRUPE_4G106400, PRUPE_5G190000, PRUPE_1G272400, PRUPE_1G366900, PRUPE_3G049800, PRUPE_3G315100, PRUPE_2G034200, PRUPE_1G462700
TB2/DP1, HVA22 family, and RHD3/Sey1: PRUPE_8G073000, PRUPE_8G072500, PRUPE_8G072600, PRUPE_8G158700, PRUPE_8G229300, PRUPE_8G228800, PRUPE_7G150800, PRUPE_6G147100, PRUPE_6G174300, PRUPE_6G174200, PRUPE_5G148300, PRUPE_4G106500, PRUPE_4G106700, PRUPE_4G106600, PRUPE_4G113800, PRUPE_4G176800, PRUPE_8G072900, PRUPE_7G098200, PRUPE_8G101900, PRUPE_7G092100, PRUPE_4G106400, PRUPE_5G190000, PRUPE_1G272400, PRUPE_3G049800
TB2/DP1, HVA22 family, and Domain involved in innate immunity and lipid metabolism.: PRUPE_8G072500, PRUPE_8G072600, PRUPE_8G158700, PRUPE_8G229300, PRUPE_7G150800, PRUPE_6G147100, PRUPE_6G174300, PRUPE_5G148300, PRUPE_4G106500, PRUPE_4G176800, PRUPE_7G098200, PRUPE_8G101900, PRUPE_7G092100, PRUPE_4G106400, PRUPE_5G190000, PRUPE_1G272400
Mixed, incl. Endoplasmic reticulum lumen, and N-glycan trimming in the ER and Calnexin/Calreticulin cycle: PRUPE_6G321700, PRUPE_5G008500, PRUPE_5G008100, PRUPE_6G315000, PRUPE_5G018900, PRUPE_5G178500, PRUPE_4G084000, PRUPE_4G145500, PRUPE_4G145200, PRUPE_4G280900, PRUPE_3G001000, PRUPE_3G125900, PRUPE_2G076500, PRUPE_2G214000, PRUPE_1G198500, PRUPE_1G228900, PRUPE_1G337400, PRUPE_1G309900, PRUPE_1G434200, PRUPE_1G392400, PRUPE_1G509700, PRUPE_1G557400, PRUPE_8G194200, PRUPE_7G232800, PRUPE_6G363200, PRUPE_6G095100, PRUPE_7G185000, PRUPE_7G213500, PRUPE_8G270200, PRUPE_6G101200, PRUPE_5G139100, PRUPE_7G033900, PRUPE_5G125900, PRUPE_6G238400, PRUPE_6G001700, PRUPE_6G313900, PRUPE_5G191000, PRUPE_3G187600, PRUPE_3G067900, PRUPE_4G277800, PRUPE_1G211400, PRUPE_3G208600, PRUPE_1G494100, PRUPE_1G228800, PRUPE_1G363900, PRUPE_1G027300
TB2/DP1, HVA22 family, and Domain involved in innate immunity and lipid metabolism.: PRUPE_8G229300, PRUPE_5G148300, PRUPE_4G176800, PRUPE_7G098200, PRUPE_7G092100, PRUPE_1G272400
TB2/DP1, HVA22 family, and UDP-N-acetylglucosamine O-acyltransferase, C-terminal domain superfamily: PRUPE_8G072600, PRUPE_8G158700, PRUPE_7G150800, PRUPE_6G174300, PRUPE_4G106500, PRUPE_5G190000
Mixed, incl. Endoplasmic reticulum lumen, and Protein disulfide isomerase activity: PRUPE_6G321700, PRUPE_5G008500, PRUPE_6G315000, PRUPE_5G018900, PRUPE_5G178500, PRUPE_4G084000, PRUPE_4G145500, PRUPE_4G145200, PRUPE_4G280900, PRUPE_3G001000, PRUPE_3G125900, PRUPE_2G076500, PRUPE_2G214000, PRUPE_1G198500, PRUPE_1G228900, PRUPE_1G337400, PRUPE_1G309900, PRUPE_1G434200, PRUPE_1G509700, PRUPE_1G557400, PRUPE_8G194200, PRUPE_7G232800, PRUPE_6G363200, PRUPE_6G095100, PRUPE_6G101200, PRUPE_5G139100, PRUPE_7G033900, PRUPE_5G125900, PRUPE_6G001700, PRUPE_6G313900, PRUPE_3G187600, PRUPE_3G067900, PRUPE_4G277800, PRUPE_1G211400, PRUPE_3G208600, PRUPE_1G494100, PRUPE_1G228800, PRUPE_1G363900, PRUPE_1G027300
Endoplasmic reticulum lumen, and Protein disulfide isomerase activity: PRUPE_6G321700, PRUPE_5G008500, PRUPE_6G315000, PRUPE_5G178500, PRUPE_4G084000, PRUPE_4G145500, PRUPE_4G145200, PRUPE_4G280900, PRUPE_3G001000, PRUPE_2G214000, PRUPE_1G198500, PRUPE_1G337400, PRUPE_1G434200, PRUPE_1G509700, PRUPE_1G557400, PRUPE_8G194200, PRUPE_7G232800, PRUPE_6G363200, PRUPE_6G095100, PRUPE_6G101200, PRUPE_5G139100, PRUPE_5G125900, PRUPE_6G313900, PRUPE_3G187600, PRUPE_3G067900, PRUPE_1G211400, PRUPE_3G208600, PRUPE_1G494100, PRUPE_1G363900, PRUPE_1G027300
RHD3/Sey1, and U1-like zinc finger: PRUPE_8G073000, PRUPE_8G228800, PRUPE_6G174200, PRUPE_4G106600, PRUPE_4G113800, PRUPE_8G072900, PRUPE_3G049800
Endoplasmic reticulum tubular network organization, and Interferon gamma signaling: PRUPE_8G158600, PRUPE_8G233000, PRUPE_4G053400, PRUPE_8G164100, PRUPE_7G170600, PRUPE_5G079200, PRUPE_1G366900, PRUPE_1G462700
Protein disulfide isomerase activity, and Calreticulin family: PRUPE_6G321700, PRUPE_6G315000, PRUPE_4G084000, PRUPE_4G145500, PRUPE_4G145200, PRUPE_4G280900, PRUPE_2G214000, PRUPE_1G198500, PRUPE_1G434200, PRUPE_1G509700, PRUPE_1G557400, PRUPE_7G232800, PRUPE_6G363200, PRUPE_6G095100, PRUPE_6G101200, PRUPE_5G139100, PRUPE_5G125900, PRUPE_6G313900, PRUPE_3G187600, PRUPE_3G067900, PRUPE_1G211400, PRUPE_3G208600, PRUPE_1G494100, PRUPE_1G363900
Mixed, incl. BT1 family, and Positive regulation of cell population proliferation: PRUPE_6G214500, PRUPE_5G062700, PRUPE_5G150700, PRUPE_3G204700, PRUPE_1G024400, PRUPE_1G147200, PRUPE_1G169900, PRUPE_1G285500, PRUPE_1G300900, PRUPE_1G333100, PRUPE_1G395300, PRUPE_1G395800, PRUPE_1G529300, PRUPE_1G556300, PRUPE_8G235900, PRUPE_8G142500, PRUPE_4G210100, PRUPE_5G110100, PRUPE_3G094200, PRUPE_5G137500, PRUPE_1G167800, PRUPE_1G395900, PRUPE_2G330100, PRUPE_1G025400, PRUPE_1G015900, PRUPE_1G024500, PRUPE_1G100400
Mixed, incl. BT1 family, and Positive regulation of cell population proliferation: PRUPE_5G062700, PRUPE_5G150700, PRUPE_1G169900, PRUPE_1G285500, PRUPE_1G300900, PRUPE_1G333100, PRUPE_1G395300, PRUPE_1G395800, PRUPE_1G529300, PRUPE_1G556300, PRUPE_8G235900, PRUPE_8G142500, PRUPE_4G210100, PRUPE_3G094200, PRUPE_5G137500, PRUPE_1G167800, PRUPE_1G395900, PRUPE_2G330100, PRUPE_1G025400, PRUPE_1G015900, PRUPE_1G024500, PRUPE_1G100400
Mixed, incl. BT1 family, and Negative regulation of protein catabolic process: PRUPE_5G062700, PRUPE_5G150700, PRUPE_1G395300, PRUPE_1G395800, PRUPE_1G556300, PRUPE_8G235900, PRUPE_8G142500, PRUPE_4G210100, PRUPE_3G094200, PRUPE_5G137500, PRUPE_1G167800, PRUPE_1G395900, PRUPE_2G330100, PRUPE_1G025400, PRUPE_1G015900, PRUPE_1G024500, PRUPE_1G100400
Mixed, incl. BT1 family, and Phospholipase A1-II: PRUPE_5G062700, PRUPE_5G150700, PRUPE_1G395300, PRUPE_1G395800, PRUPE_8G235900, PRUPE_8G142500, PRUPE_4G210100, PRUPE_5G137500, PRUPE_1G395900, PRUPE_2G330100, PRUPE_1G015900, PRUPE_1G100400
Mixed, incl. Phospholipase A1-II, and Folate-biopterin transporter: PRUPE_5G062700, PRUPE_5G150700, PRUPE_8G235900, PRUPE_8G142500, PRUPE_4G210100, PRUPE_5G137500, PRUPE_1G100400
Endoplasmic reticulum lumen, and Calreticulin family: PRUPE_6G321700, PRUPE_6G315000, PRUPE_4G084000, PRUPE_1G198500, PRUPE_1G509700, PRUPE_1G557400, PRUPE_6G363200, PRUPE_6G095100, PRUPE_6G101200, PRUPE_5G139100, PRUPE_5G125900, PRUPE_6G313900, PRUPE_3G187600, PRUPE_3G067900, PRUPE_1G211400, PRUPE_3G208600, PRUPE_1G494100, PRUPE_1G363900
BT1 family: PRUPE_1G395300, PRUPE_1G395800, PRUPE_1G395900, PRUPE_2G330100, PRUPE_1G015900
Calreticulin family, and Endoplasmic reticulum chaperone complex: PRUPE_6G321700, PRUPE_1G198500, PRUPE_1G557400, PRUPE_6G363200, PRUPE_5G139100, PRUPE_5G125900, PRUPE_6G313900, PRUPE_3G187600, PRUPE_1G211400, PRUPE_1G494100, PRUPE_1G363900
Mixed, incl. Protein DCL-like, and Protein of unknown function DUF829, TMEM53: PRUPE_5G171900, PRUPE_2G200100, PRUPE_1G430600, PRUPE_2G298800, PRUPE_1G349300, PRUPE_1G250800, PRUPE_1G368700
Mixed, incl. Glycosyl hydrolase family 100, and Root UVB sensitive family: PRUPE_8G224000, PRUPE_7G053700, PRUPE_6G006600, PRUPE_6G229900, PRUPE_6G276600, PRUPE_6G291200, PRUPE_6G314000, PRUPE_5G024000, PRUPE_5G209200, PRUPE_3G000900, PRUPE_2G075000, PRUPE_2G162500, PRUPE_2G191500, PRUPE_2G321900, PRUPE_2G319400, PRUPE_1G111800, PRUPE_1G286700, PRUPE_1G362000, PRUPE_7G243000, PRUPE_7G128600, PRUPE_8G034000, PRUPE_8G159800, PRUPE_6G072900, PRUPE_6G122600, PRUPE_7G109100, PRUPE_4G206400, PRUPE_5G178100, PRUPE_6G309800, PRUPE_4G130800, PRUPE_2G191400, PRUPE_3G258900, PRUPE_2G083900, PRUPE_2G152200, PRUPE_1G306900, PRUPE_1G058000, PRUPE_2G094500, PRUPE_2G218200, PRUPE_2G179500, PRUPE_1G365400, PRUPE_1G585900
Glycosyl hydrolase family 100, and Adenylate cyclase-activating G protein-coupled receptor signaling pathway: PRUPE_7G053700, PRUPE_6G006600, PRUPE_6G229900, PRUPE_6G291200, PRUPE_6G314000, PRUPE_5G024000, PRUPE_3G000900, PRUPE_2G075000, PRUPE_2G191500, PRUPE_1G111800, PRUPE_1G362000, PRUPE_7G243000, PRUPE_7G128600, PRUPE_8G159800, PRUPE_6G072900, PRUPE_6G122600, PRUPE_4G206400, PRUPE_6G309800, PRUPE_4G130800, PRUPE_2G191400, PRUPE_3G258900, PRUPE_2G083900, PRUPE_1G306900, PRUPE_1G058000, PRUPE_2G218200, PRUPE_2G179500, PRUPE_1G365400
Alkaline and neutral invertase: PRUPE_6G006600, PRUPE_6G291200, PRUPE_6G314000, PRUPE_5G024000, PRUPE_3G000900, PRUPE_2G075000, PRUPE_2G191500, PRUPE_1G111800, PRUPE_1G362000, PRUPE_8G159800, PRUPE_6G072900, PRUPE_6G122600, PRUPE_4G206400, PRUPE_6G309800, PRUPE_4G130800, PRUPE_2G191400, PRUPE_2G083900, PRUPE_1G058000, PRUPE_2G179500, PRUPE_1G365400
Alkaline and neutral invertase, and Adenylate cyclase-activating G protein-coupled receptor signaling pathway: PRUPE_6G006600, PRUPE_6G291200, PRUPE_6G314000, PRUPE_5G024000, PRUPE_3G000900, PRUPE_1G111800, PRUPE_1G362000, PRUPE_6G072900, PRUPE_6G122600, PRUPE_4G206400, PRUPE_6G309800, PRUPE_4G130800, PRUPE_2G083900, PRUPE_1G058000, PRUPE_2G179500
Alkaline and neutral invertase, and Adenylate cyclase-activating G protein-coupled receptor signaling pathway: PRUPE_6G291200, PRUPE_6G314000, PRUPE_3G000900, PRUPE_1G111800, PRUPE_1G362000, PRUPE_6G072900, PRUPE_6G122600, PRUPE_4G130800, PRUPE_2G083900, PRUPE_2G179500
